# RNA processing > RNA surveillance > exosome complex > associated co-factor activities > SUPERKILLER (SKI) regulation complex > component SKI3

Organism: Oropetium thomaeum
Source: MapMan bin assignment (PLAZA 5.0)

Genes assigned to this bin (1):
- Ot_Chr1_g22044

Identifier: 16.4.1.2.6.2
Parent bin: RNA processing > RNA surveillance > exosome complex > associated co-factor activities > SUPERKILLER (SKI) regulation complex
